L-homocysteine biosynthesis in Rubidibacter lacunae KORDI 51-2

Class: Amino-acid biosynthesis. Proteins placed by automatic annotation (unreviewed entries).

Sub-pathway: L-homocysteine from S-adenosyl-L-homocysteine
Step 1 of 1: adenosylhomocysteinase (EC 3.13.2.1). Genes: ahcY (KR51_00004610, U5DPP8)
  S-adenosyl-L-homocysteine + H2O = L-homocysteine + adenosine [RHEA:21708]
